Organism: Phyllostachys edulis

Inferred computationally, by protein orthology, from the curated rice pathway; names of forms and residue numbers follow that pathway's proteins.

Steps:

(1) leucodelphinidin+O2+alpha-ketoglutarate->delphinidin+H2O+CO2+succinate
leucodelphinidin + O2 + 2OG => delphinidin + H2O + CO2 + SUCCA
Compartment: cytosol
Enzyme or catalyst: PH01000173G1130, dioxygenase activity
Where:
  leucodelphinidin = flavan-3,3',4,4',5,5',7-heptol
  2OG = 2-oxoglutarate(2-)
  SUCCA = succinate(2-)

Genes (1): PH01000173G1130

Pathway: Anthocyanin biosynthesis (delphinidin 3-O-glucoside)
Plant Reactome R-PED-1119514; GO: anthocyanin-containing compound metabolic process (GO:0046283)

Parent pathway: Secondary metabolism